DTTP biosynthesis in Fusarium anthophilum

Class: Pyrimidine metabolism. Proteins placed by automatic annotation (unreviewed entries).

Member: thymidylate synthase (EC 2.1.1.45). Genes: FANTH_5877 (A0A8H4ZM89)
  dUMP + (6R)-5,10-methylene-5,6,7,8-tetrahydrofolate = 7,8-dihydrofolate + dTMP [RHEA:12104]
